L-phenylalanine degradation in Nocardioides euryhalodurans

Class: Amino-acid degradation. Proteins placed by automatic annotation (unreviewed entries).

Other members. Genes: fahA (EXE57_09365, A0A4P7GL06)
